L-serine biosynthesis in Lentzea alba

Class: Amino-acid biosynthesis. Proteins placed by automatic annotation (unreviewed entries).

Sub-pathway: L-serine from 3-phospho-D-glycerate
Step 1 of 3: phosphoglycerate dehydrogenase (EC 1.1.1.95); 2-oxoglutarate reductase (EC 1.1.1.399). Genes: G7043_02470 (A0A7C9RLA0)
  (2R)-3-phosphoglycerate + NAD(+) = 3-phosphooxypyruvate + NADH + H(+) [RHEA:12641]
  (R)-2-hydroxyglutarate + NAD(+) = 2-oxoglutarate + NADH + H(+) [RHEA:49612]
Step 2 of 3: phosphoserine transaminase (EC 2.6.1.52). Genes: serC (G7043_10160, A0A7C9RPQ6)
  O-phospho-L-serine + 2-oxoglutarate = 3-phosphooxypyruvate + L-glutamate [RHEA:14329]
  4-(phosphooxy)-L-threonine + 2-oxoglutarate = (R)-3-hydroxy-2-oxo-4-phosphooxybutanoate + L-glutamate [RHEA:16573]
Step 3 of 3: phosphoserine phosphatase (EC 3.1.3.3). Genes: serB (G7043_21135, A0A7C9VQN3)
  O-phospho-D-serine + H2O = D-serine + phosphate [RHEA:24873]
  O-phospho-L-serine + H2O = L-serine + phosphate [RHEA:21208]
